CDP-diacylglycerol biosynthesis in Mycobacterium marinum M

Class: Phospholipid metabolism. Proteins placed by automatic annotation (unreviewed entries).

Sub-pathway: CDP-diacylglycerol from sn-glycerol 3-phosphate
Step 3 of 3: phosphatidate cytidylyltransferase (EC 2.7.7.41). Genes: cdsA (MMAR_1828, B2HJP1)
  a 1,2-diacyl-sn-glycero-3-phosphate + CTP + H(+) = a CDP-1,2-diacyl-sn-glycerol + diphosphate [RHEA:16229]
